Organism: Caenimonas koreensis DSM 17982. Proteins placed by automatic annotation (unreviewed entries).

Member: cytochrome-c oxidase (EC 7.1.1.9). Genes: ccoN (GHT07_11440, A0A844AUW6), ctaD (GHT07_13800, A0A844B0W5)
  4 Fe(II)-[cytochrome c] + O2 + 8 H(+)(in) = 4 Fe(III)-[cytochrome c] + 2 H2O + 4 H(+)(out) [RHEA:11436]
Other members. Genes: ccoP (GHT07_11455, A0A844B8U2)

Pathway: oxidative phosphorylation (energy metabolism) in Caenimonas koreensis DSM 17982.
